Organism: Cucumis sativus L.
Source: MapMan bin assignment (PLAZA 5.0)

Genes assigned to this bin (1):
- CsaV3_1G041230

MapMan bin: Photosynthesis > photophosphorylation > photosystem I > LHC-I complex > component LHCa6
Identifier: 1.1.4.1.6
Parent bin: Photosynthesis > photophosphorylation > photosystem I > LHC-I complex
